Peptidoglycan biosynthesis in Siminovitchia acidinfaciens

Class: Cell wall biogenesis. Proteins placed by automatic annotation (unreviewed entries).

Member: D-alanine--D-alanine ligase (EC 6.3.2.4). Genes: ddl (D4T97_010220, A0A429XZ40)
  2 D-alanine + ATP = D-alanyl-D-alanine + ADP + phosphate + H(+) [RHEA:11224]
Member: UDP-N-acetylmuramate dehydrogenase (EC 1.3.1.98). Genes: murB (D4T97_009195, A0A429Y2G9)
  UDP-N-acetyl-alpha-D-muramate + NADP(+) = UDP-N-acetyl-3-O-(1-carboxyvinyl)-alpha-D-glucosamine + NADPH + H(+) [RHEA:12248]
Member: glutamate racemase (EC 5.1.1.3). Genes: racE (D4T97_005630, A0A429Y4G3)
  L-glutamate = D-glutamate [RHEA:12813]
Member: UDP-N-acetylmuramoyl-L-alanine--D-glutamate ligase (EC 6.3.2.9). Genes: murD (D4T97_009180, A0A429Y2I1)
  UDP-N-acetyl-alpha-D-muramoyl-L-alanine + D-glutamate + ATP = UDP-N-acetyl-alpha-D-muramoyl-L-alanyl-D-glutamate + ADP + phosphate + H(+) [RHEA:16429]
Member: UDP-N-acetylglucosamine 1-carboxyvinyltransferase (EC 2.5.1.7). Genes: murA (D4T97_000725, A0A429Y6N2), murA (D4T97_000875, A0A429Y6Y4)
  phosphoenolpyruvate + UDP-N-acetyl-alpha-D-glucosamine = UDP-N-acetyl-3-O-(1-carboxyvinyl)-alpha-D-glucosamine + phosphate [RHEA:18681]
Member: UDP-N-acetylmuramate--L-alanine ligase (EC 6.3.2.8). Genes: murC (D4T97_006540, A0A429Y507)
  UDP-N-acetyl-alpha-D-muramate + L-alanine + ATP = UDP-N-acetyl-alpha-D-muramoyl-L-alanine + ADP + phosphate + H(+) [RHEA:23372]
Member: UDP-N-acetylmuramoyl-L-alanyl-D-glutamate--2,6-diaminopimelate ligase (EC 6.3.2.13). Genes: murE (D4T97_009165, A0A429Y2W2)
  UDP-N-acetyl-alpha-D-muramoyl-L-alanyl-D-glutamate + meso-2,6-diaminopimelate + ATP = UDP-N-acetyl-alpha-D-muramoyl-L-alanyl-gamma-D-glutamyl-meso-2,6-diaminopimelate + ADP + phosphate + H(+) [RHEA:23676]
Member: UDP-N-acetylmuramoyl-tripeptide--D-alanyl-D-alanine ligase (EC 6.3.2.10). Genes: murF (D4T97_010215, A0A429XZ47)
  D-alanyl-D-alanine + UDP-N-acetyl-alpha-D-muramoyl-L-alanyl-gamma-D-glutamyl-meso-2,6-diaminopimelate + ATP = UDP-N-acetyl-alpha-D-muramoyl-L-alanyl-gamma-D-glutamyl-meso-2,6-diaminopimeloyl-D-alanyl-D-alanine + ADP + phosphate + H(+) [RHEA:28374]
Member: phospho-N-acetylmuramoyl-pentapeptide-transferase (EC 2.7.8.13). Genes: mraY (D4T97_009175, A0A429Y2C7)
  UDP-N-acetyl-alpha-D-muramoyl-L-alanyl-gamma-D-glutamyl-meso-2,6-diaminopimeloyl-D-alanyl-D-alanine + di-trans,octa-cis-undecaprenyl phosphate = di-trans,octa-cis-undecaprenyl diphospho-N-acetyl-alpha-D-muramoyl-L-alanyl-D-glutamyl-meso-2,6-diaminopimeloyl-D-alanyl-D-alanine + UMP [RHEA:28386]
Member: undecaprenyldiphospho-muramoylpentapeptide beta-N-acetylglucosaminyltransferase (EC 2.4.1.227). Genes: murG (D4T97_009190, A0A429Y2M6)
  di-trans,octa-cis-undecaprenyl diphospho-N-acetyl-alpha-D-muramoyl-L-alanyl-D-glutamyl-meso-2,6-diaminopimeloyl-D-alanyl-D-alanine + UDP-N-acetyl-alpha-D-glucosamine = di-trans,octa-cis-undecaprenyl diphospho-[N-acetyl-alpha-D-glucosaminyl-(1->4)]-N-acetyl-alpha-D-muramoyl-L-alanyl-D-glutamyl-meso-2,6-diaminopimeloyl-D-alanyl-D-alanine + UDP + H(+) [RHEA:31227]
Other members. Genes: D4T97_019220 (A0A429XTQ5), D4T97_017545 (A0A429XVD2), D4T97_012645 (A0A429XYA6), D4T97_012845 (A0A429XYG2), D4T97_013195 (A0A429XYL0), D4T97_013595 (A0A429XYV8), D4T97_010385 (A0A429XZ77), D4T97_011185 (A0A429XZI4), D4T97_009160 (A0A429Y2C3), D4T97_009155 (A0A429Y2F7), amj (D4T97_005155, A0A429Y426)
